MapMan bin: Protein biosynthesis > ribosome biogenesis > small ribosomal subunit (SSU) > SSU proteome > component RPS24
Species: Setaria italica
Database: MapMan bin assignment (PLAZA 5.0)
Identifier: 17.1.3.1.25
Parent bin: Protein biosynthesis > ribosome biogenesis > small ribosomal subunit (SSU) > SSU proteome

Genes assigned to this bin (3):
- Seita.1G028300
- Seita.4G181700
- Seita.5G301700
